Aminosugar metabolism in Eggerthella lenta CC86D54
Subsystem of AGORA2 Eggerthella lenta CC86D54, a genome-scale metabolic model of Eggerthella lenta CC86D54, version 2.01. It holds 14 reactions and 38 genes.

1. N-acetylmannosamine 6-phosphate epimerase (AMANAPEr), EC 5.1.3.9
   N-acetyl-D-mannosamine 6-phosphate(2-) <=> N-acetyl-D-glucosamine 6-phosphate(2-)  (cytosol)
   Genes: Eggerthella_lenta_CC86D54.CDS.99_CDS or Eggerthella_lenta_CC86D54.CDS.99

2. N-Acetylglucosamine-6-Phosphate Deacetylase (AGDC), EC 3.5.1.25
   N-acetyl-D-glucosamine 6-phosphate(2-) + Water => Acetate + D-Glucosamine 6-phosphate  (cytosol)
   Genes: Eggerthella_lenta_CC86D54.CDS.101_CDS or Eggerthella_lenta_CC86D54.CDS.101

3. Glucosamine-6-Phosphate Deaminase (G6PDA), EC 3.5.99.6
   D-Glucosamine 6-phosphate + Water => D-Fructose 6-phosphate + Ammonium  (cytosol)
   Genes: Eggerthella_lenta_CC86D54.CDS.102_CDS or Eggerthella_lenta_CC86D54.CDS.102

4. Glutamine-Fructose-6-Phosphate Transaminase (GF6PTA), EC 2.6.1.16
   D-Fructose 6-phosphate + L-glutamine => D-Glucosamine 6-phosphate + L-glutamate  (cytosol)
   Genes: (Eggerthella_lenta_CC86D54.CDS.165_CDS or Eggerthella_lenta_CC86D54.CDS.165) or (Eggerthella_lenta_CC86D54.CDS.1039_CDS or Eggerthella_lenta_CC86D54.CDS.1039)

5. UDPglucosamine 4-epimerase (G4E)
   UDP-glucosamine <=> UDP-galactosamine  (cytosol)
   Genes: Eggerthella_lenta_CC86D54.CDS.776 or Eggerthella_lenta_CC86D54.CDS.2943_CDS or Eggerthella_lenta_CC86D54.CDS.2943 or Eggerthella_lenta_CC86D54.CDS.776_CDS

6. UDP-N-Acetylglucosamine Diphosphorylase (UAGDP), EC 2.7.7.23
   N-Acetyl-D-glucosamine 1-phosphate + proton + UTP => Diphosphate + UDP-N-acetyl-alpha-D-glucosamine(2-)  (cytosol)
   Genes: (Eggerthella_lenta_CC86D54.CDS.1639_CDS or Eggerthella_lenta_CC86D54.CDS.1639) and (Eggerthella_lenta_CC86D54.CDS.1639_CDS or Eggerthella_lenta_CC86D54.CDS.1639)

7. UDP-N-acetylglucosamine 2-epimerase (UAG2E), EC 5.1.3.14
   UDP-N-acetyl-alpha-D-glucosamine(2-) <=> UDP-N-acetyl-D-mannosamine  (cytosol)
   Genes: Eggerthella_lenta_CC86D54.CDS.2390_CDS or Eggerthella_lenta_CC86D54.CDS.2350_CDS or Eggerthella_lenta_CC86D54.CDS.2524 or Eggerthella_lenta_CC86D54.CDS.2350 or Eggerthella_lenta_CC86D54.CDS.2524_CDS or Eggerthella_lenta_CC86D54.CDS.2390 or Eggerthella_lenta_CC86D54.CDS.2926 or Eggerthella_lenta_CC86D54.CDS.2927_CDS or Eggerthella_lenta_CC86D54.CDS.2927 or Eggerthella_lenta_CC86D54.CDS.2926_CDS

8. beta-1,4-N-acetylmannosaminyltransferase (UACMAMAT), EC 2.4.1.187
   UDP-N-acetyl-D-mannosamine + Undecaprenyl diphospho N-acetyl-glucosamine <=> N-Acetyl-beta-D-mannosaminyl-1,4-N-acetyl-D- glucosaminyldiphosphoundecaprenol + proton + UDP  (cytosol)

9. UDP-N-acetyl-D-glucosamine 2-epimerase (Hydrolysis) (UAG2EMA), EC 3.2.1.183, 5.1.3.14, 5.1.3.7
   Water + UDP-N-acetyl-alpha-D-glucosamine(2-) <=> N-acetyl-D-mannosamine + proton + UDP  (cytosol)
   Genes: Eggerthella_lenta_CC86D54.CDS.2390_CDS or Eggerthella_lenta_CC86D54.CDS.2350_CDS or Eggerthella_lenta_CC86D54.CDS.2524 or Eggerthella_lenta_CC86D54.CDS.2350 or Eggerthella_lenta_CC86D54.CDS.2524_CDS or Eggerthella_lenta_CC86D54.CDS.2390 or Eggerthella_lenta_CC86D54.CDS.2926 or Eggerthella_lenta_CC86D54.CDS.2927_CDS or Eggerthella_lenta_CC86D54.CDS.2927 or Eggerthella_lenta_CC86D54.CDS.2926_CDS

10. N-acetylneuraminate synthase (ACNAMS), EC 2.5.1.56, 4.1.3.19
   N-acetyl-D-mannosamine + Water + Phosphoenolpyruvate => N-acetylneuraminate + hydrogenphosphate  (cytosol)
   Genes: Eggerthella_lenta_CC86D54.CDS.1545 or Eggerthella_lenta_CC86D54.CDS.2931_CDS or Eggerthella_lenta_CC86D54.CDS.1545_CDS or Eggerthella_lenta_CC86D54.CDS.2931

11. CMP Sialic Acid Synthase (CMPSAS), EC 2.7.7.43
   N-acetylneuraminate + CTP => CMP-N-acetyl-beta-neuraminate(2-) + Diphosphate  (cytosol)
   Genes: Eggerthella_lenta_CC86D54.CDS.2932_CDS or Eggerthella_lenta_CC86D54.CDS.1544 or Eggerthella_lenta_CC86D54.CDS.1544_CDS or Eggerthella_lenta_CC86D54.CDS.2932

12. UDP-N-Acetylglucosamine 4-Epimerase (UAG4E), EC 5.1.3.7
   UDP-N-acetyl-alpha-D-glucosamine(2-) <=> UDP-N-acetyl-D-galactosamine(2-)  (cytosol)
   Genes: Eggerthella_lenta_CC86D54.CDS.776_CDS or Eggerthella_lenta_CC86D54.CDS.776 or Eggerthella_lenta_CC86D54.CDS.2943_CDS or Eggerthella_lenta_CC86D54.CDS.2943

13. UDP-N-acetylglucosamine 1-carboxyvinyltransferase (EC 2.5.1.7) (UAGCVT_r)
   Phosphoenolpyruvate + UDP-N-acetyl-alpha-D-glucosamine(2-) <=> hydrogenphosphate + UDP-N-acetyl-3-O-(1-carboxyvinyl)-D-glucosamine  (cytosol)
   Genes: Eggerthella_lenta_CC86D54.CDS.336 or Eggerthella_lenta_CC86D54.CDS.336_CDS

14. UDPgalactopyranose mutase (UDPGALM), EC 5.4.99.9
   UDP-D-galactose(2-) => UDP-D-galacto-1,4-furanose  (cytosol)
   Genes: Eggerthella_lenta_CC86D54.CDS.1188_CDS or Eggerthella_lenta_CC86D54.CDS.1188

Genes: Eggerthella_lenta_CC86D54.CDS.1545, Eggerthella_lenta_CC86D54.CDS.2931_CDS, Eggerthella_lenta_CC86D54.CDS.1545_CDS, Eggerthella_lenta_CC86D54.CDS.2931, Eggerthella_lenta_CC86D54.CDS.101_CDS, Eggerthella_lenta_CC86D54.CDS.101, Eggerthella_lenta_CC86D54.CDS.99_CDS, Eggerthella_lenta_CC86D54.CDS.99, Eggerthella_lenta_CC86D54.CDS.2932_CDS, Eggerthella_lenta_CC86D54.CDS.1544, Eggerthella_lenta_CC86D54.CDS.1544_CDS, Eggerthella_lenta_CC86D54.CDS.2932, Eggerthella_lenta_CC86D54.CDS.776, Eggerthella_lenta_CC86D54.CDS.2943_CDS, Eggerthella_lenta_CC86D54.CDS.2943, Eggerthella_lenta_CC86D54.CDS.776_CDS, Eggerthella_lenta_CC86D54.CDS.102_CDS, Eggerthella_lenta_CC86D54.CDS.102, Eggerthella_lenta_CC86D54.CDS.165_CDS, Eggerthella_lenta_CC86D54.CDS.165, Eggerthella_lenta_CC86D54.CDS.1039_CDS, Eggerthella_lenta_CC86D54.CDS.1039, Eggerthella_lenta_CC86D54.CDS.2390_CDS, Eggerthella_lenta_CC86D54.CDS.2350_CDS, Eggerthella_lenta_CC86D54.CDS.2524, Eggerthella_lenta_CC86D54.CDS.2350, Eggerthella_lenta_CC86D54.CDS.2524_CDS, Eggerthella_lenta_CC86D54.CDS.2390, Eggerthella_lenta_CC86D54.CDS.2926, Eggerthella_lenta_CC86D54.CDS.2927_CDS, Eggerthella_lenta_CC86D54.CDS.2927, Eggerthella_lenta_CC86D54.CDS.2926_CDS, Eggerthella_lenta_CC86D54.CDS.336, Eggerthella_lenta_CC86D54.CDS.336_CDS, Eggerthella_lenta_CC86D54.CDS.1639_CDS, Eggerthella_lenta_CC86D54.CDS.1639, Eggerthella_lenta_CC86D54.CDS.1188_CDS, Eggerthella_lenta_CC86D54.CDS.1188